EMBL GEMs Marinomonas atlantica Cmf 18 22: Transport, extracellular
Organism: Marinomonas atlantica Cmf 18 22
30 reactions and 23 genes.
The model file names no subsystems; reactions are grouped by the subsystem or pathway that their identifiers have in BiGG, VMH, KEGG or MetaCyc, so a group may be only a fragment of its pathway.

1. Acetoacetate transport via proton symport
   Acetoacetate [extracellular space] + H+ [extracellular space] ⇌ Acetoacetate [cytosol] + H+ [cytosol]
   Genes: WP_067102591.1

2. Acetaldehyde reversible transport
   Acetaldehyde [extracellular space] ⇌ Acetaldehyde [cytosol]
   Genes: none (spontaneous)

3. L alanine reversible transport via proton symport
   L-Alanine [extracellular space] + H+ [extracellular space] ⇌ L-Alanine [cytosol] + H+ [cytosol]
   Genes: WP_067093926.1 or WP_067101569.1

4. Butyrate transport via proton symport, reversible
   Butyrate (n-C4:0) [extracellular space] + H+ [extracellular space] ⇌ Butyrate (n-C4:0) [cytosol] + H+ [cytosol]
   Genes: WP_067102591.1

5. Benzoate transport (diffusion)
   Benzoate [extracellular space] ⇌ Benzoate [cytosol]
   Genes: none (spontaneous)

6. Choline transport via proton symport
   Choline [extracellular space] + H+ [extracellular space] ⇌ Choline [cytosol] + H+ [cytosol]
   Genes: WP_067098978.1

7. Citrate transport via sodium symport
   Citrate [extracellular space] + Sodium [extracellular space] → Citrate [cytosol] + Sodium [cytosol]
   Genes: WP_067097345.1

8. CO2 transporter via diffusion
   CO2 [extracellular space] ⇌ CO2 [cytosol]
   Genes: none (spontaneous)

9. D lactate transport via proton symport
   H+ [extracellular space] + D-Lactate [extracellular space] ⇌ H+ [cytosol] + D-Lactate [cytosol]
   Genes: WP_067094776.1

10. L-fucose transport via proton symport
   L-Fucose [extracellular space] + H+ [extracellular space] ⇌ L-Fucose [cytosol] + H+ [cytosol]
   Genes: WP_067101639.1

11. D-glucose transport in via proton symport
   D-Glucose [extracellular space] + H+ [extracellular space] → D-Glucose [cytosol] + H+ [cytosol]
   Genes: WP_067102425.1

12. Glycolate transport via proton symport, reversible
   Glycolate [extracellular space] + H+ [extracellular space] ⇌ Glycolate [cytosol] + H+ [cytosol]
   Genes: WP_067094776.1

13. Glycine reversible transport via proton symport
   Glycine [extracellular space] + H+ [extracellular space] ⇌ Glycine [cytosol] + H+ [cytosol]
   Genes: WP_067093926.1

14. H2O transport via diffusion
   H2O [extracellular space] ⇌ H2O [cytosol]
   Genes: none (spontaneous)

15. H2St
   Hydrogen sulfide [extracellular space] ⇌ Hydrogen sulfide [cytosol]
   Genes: none (spontaneous)

16. Potassium reversible transport  via proton symport
   H+ [extracellular space] + Potassium [extracellular space] → H+ [cytosol] + Potassium [cytosol]
   Genes: WP_067093724.1 or WP_067094778.1

17. Lactose transport via proton symport
   H+ [extracellular space] + Lactose [extracellular space] ⇌ H+ [cytosol] + Lactose [cytosol]

18. L lactate reversible transport via proton symport
   H+ [extracellular space] + L-Lactate [extracellular space] ⇌ H+ [cytosol] + L-Lactate [cytosol]
   Genes: WP_067094776.1

19. D mannose transport in via proton symport
   H+ [extracellular space] + D-Mannose [extracellular space] → H+ [cytosol] + D-Mannose [cytosol]

20. Melibiose transport in via symport
   H+ [extracellular space] + Melibiose [extracellular space] → H+ [cytosol] + Melibiose [cytosol]

21. Sodium proton antiporter  HNA is 11
   Sodium [cytosol] + H+ [extracellular space] → H+ [cytosol] + Sodium [extracellular space]
   Genes: WP_067033452.1 or WP_067094280.1 or WP_067094283.1 or WP_067101916.1 or WP_067101921.1 or WP_067101924.1 or WP_067101927.1

22. Sodium proton antiporter (H:NA is 1.5)
   2 Sodium [cytosol] + 3 H+ [extracellular space] → 3 H+ [cytosol] + 2 Sodium [extracellular space]
   Genes: WP_067098697.1

23. Ammonia reversible transport
   Ammonium [extracellular space] ⇌ Ammonium [cytosol]
   Genes: WP_067100045.1 (can also be spontaneous)

24. O2 transport  diffusion
   O2 [extracellular space] ⇌ O2 [cytosol]
   Genes: none (spontaneous)

25. Phosphate reversible transport via symport
   H+ [extracellular space] + Phosphate [extracellular space] ⇌ H+ [cytosol] + Phosphate [cytosol]
   Genes: WP_067096605.1

26. L proline reversible transport via proton symport
   H+ [extracellular space] + L-Proline [extracellular space] ⇌ H+ [cytosol] + L-Proline [cytosol]
   Genes: WP_067095113.1

27. Na+/Proline-L symporter
   Sodium [extracellular space] + L-Proline [extracellular space] → Sodium [cytosol] + L-Proline [cytosol]
   Genes: WP_067095113.1

28. L-serine via sodium symport
   Sodium [extracellular space] + L-Serine [extracellular space] → Sodium [cytosol] + L-Serine [cytosol]
   Genes: WP_067100751.1

29. L-threonine  via sodium symport
   Sodium [extracellular space] + L-Threonine [extracellular space] → Sodium [cytosol] + L-Threonine [cytosol]
   Genes: WP_067100751.1

30. Uracil transport via facilated diffusion
   Uracil [extracellular space] ⇌ Uracil [cytosol]
   Genes: WP_067099136.1

Genes: WP_067102591.1, WP_067093926.1, WP_067101569.1, WP_067098978.1, WP_067097345.1, WP_067094776.1, WP_067101639.1, WP_067102425.1, WP_067093724.1, WP_067094778.1, WP_067033452.1, WP_067094280.1, WP_067094283.1, WP_067101916.1, WP_067101921.1, WP_067101924.1, WP_067101927.1, WP_067098697.1, WP_067100045.1, WP_067096605.1, WP_067095113.1, WP_067100751.1, WP_067099136.1